Reactions with no subsystem in Lampropedia hyalina DSM 16112
Subsystem of EMBL GEMs Lampropedia hyalina DSM 16112, a genome-scale metabolic model of Lampropedia hyalina DSM 16112. It holds 17 reactions and 15 genes.

1. Cysteine lyase (nadph)
   L-Cysteine + H+ + NADPH -> L-Alanine + Hydrogen sulfide + NADP+  (cytosol)
   Genes: WP_073357143.1

2. Biomass reaction
   0.000215957 10-Formyltetrahydrofolate + 0.497466 L-Alanine + 0.000215957 S-Adenosyl-L-methionine + 0.286451 L-Arginine + 0.233442 L-Asparagine + 0.233442 L-Aspartate + 52.4155 ATP + 0.00504062 Calcium + 0.00504062 Chloride + 0.000557809 CoA + 9.68419e-05 Co2+ + 0.129292 CTP + 0.000686609 Cu2+ + 0.0886878 L-Cysteine + 0.0253397 DATP + 0.0261638 DCTP + 0.0261638 DGTP + 0.0253397 DTTP + 0.000215957 FAD + 0.00650293 Fe2+ + 0.00756142 Fe3+ + 0.254849 L-Glutamine + 0.254849 L-Glutamate + 0.59329 Glycine + 0.208303 GTP + 47.0666 H2O + 0.0917461 L-Histidine + 0.281354 L-Isoleucine + 0.189029 Potassium + 0.436303 L-Leucine + 0.332324 L-Lysine + 0.148832 L-Methionine + 0.00840103 Magnesium + 0.000215957 5,10-Methylenetetrahydrofolate + 0.000669178 Mn2+ + 9.68419e-05 Menaquinol 8 + 0.00177318 NAD+ + 0.000432883 NADP+ + 0.179414 L-Phenylalanine + 0.214074 L-Proline + 0.000215957 Pyridoxal 5'-phosphate + 0.000215957 Riboflavin + 0.208977 L-Serine + 0.004201 Sulfate + 0.000215957 5,6,7,8-Tetrahydrofolate + 0.000215957 Thiamine diphosphate + 0.245675 L-Threonine + 0.0550478 L-Tryptophan + 0.133541 L-Tyrosine + 0.0968419 Undecaprenyl-diphospho-N-acetylmuramoyl-(N-acetylglucosamine)-L-ala-D-glu-meso-2,6-diaminopimeloyl-D-ala-D-ala + 0.139553 UTP + 0.409798 L-Valine + 0.000330231 Zinc -> 52.2462 ADP + 52.2462 H+ + 52.242 Phosphate + 0.749462 Diphosphate  (cytosol)

3. CYSS2, EC 2.5.1.47
   O-Acetyl-L-serine + Thiosulfate -> Acetate + S-Sulfo-L-cysteine  (cytosol)
   Genes: WP_073356292.1

4. 3 hydroxyacyl CoA dehydratase  3 hydroxydodecanoyl CoA
   (S)-3-Hydroxydodecanoyl-CoA <-> H2O + Trans Dodec 2 enoyl CoA  (cytosol)
   Genes: WP_073355175.1 or WP_073356100.1

5. NAD(P)H-flavin oxidoreductase, EC 1.5.1.39
   Reduced FMN + NADP+ -> FMN + H+ + NADPH  (cytosol)
   Genes: WP_073355972.1 or WP_073356499.1

6. Glutaredoxin reductase, EC 1.8.4.2
   Glutaredoxin (oxidized) + 2 Reduced glutathione -> Glutaredoxin (reduced) + Oxidized glutathione  (cytosol)
   Genes: WP_073356009.1

7. 3 hydroxyacyl CoA dehydrogenase  acetoacetyl CoA
   Acetoacetyl-CoA + H+ + NADH <-> NAD+ + S 3 Hydroxybutyryl CoA  (cytosol)
   Genes: WP_073354456.1

8. 3 hydroxyacyl CoA dehydratase  3 hydroxybutanoyl CoA
   S 3 Hydroxybutyryl CoA <-> Crotonoyl-CoA + H2O  (cytosol)
   Genes: WP_073355175.1 or WP_073356100.1

9. 3-ketoacyl-CoA thiolase, EC 2.3.1.9
   3-Oxohexanoyl-CoA + CoA -> Acetyl-CoA + Butanoyl-CoA  (cytosol)
   Genes: WP_073356739.1

10. Hydroxymethylglutaryl CoA synthase (ir), EC 2.3.3.10
   Acetoacetyl-CoA + Acetyl-CoA + H2O -> CoA + H+ + Hydroxymethylglutaryl CoA  (cytosol)
   Genes: WP_073355903.1

11. Hydroxymethylglutaryl CoA reductase (ir), EC 1.1.1.34
   2 H+ + 2 NADPH + Hydroxymethylglutaryl CoA -> CoA + 2 NADP+ + R Mevalonate  (cytosol)
   Genes: WP_073355902.1

12. Nicotinate phosphoribosyltransferase
   Nicotinate D-ribonucleotide + Diphosphate <-> H+ + Nicotinate + 5-Phospho-alpha-D-ribose 1-diphosphate  (cytosol)

13. OP4ENH3, EC 4.2.1.80
   H2O + 2-Oxopent-4-enoate -> 4-Hydroxy-2-oxopentanoate  (cytosol)
   Genes: WP_073355839.1

14. HOPNTAL3, EC 4.1.3.39
   4-Hydroxy-2-oxopentanoate -> Acetaldehyde + Pyruvate  (cytosol)
   Genes: WP_073354125.1

15. Phosphoglycerate mutase, EC 5.4.2.12
   3-Phospho-D-glycerate <-> D-Glycerate 2-phosphate  (cytosol)
   Genes: WP_073356449.1

16. Cystathionine b lyase
   H2O + L Cystathionine -> L-Homocysteine + Ammonium + Pyruvate  (cytosol)
   Genes: WP_084522855.1

17. Cystathionine b synthase
   L-Homocysteine + L-Serine -> H2O + L Cystathionine  (cytosol)